methyl indole-3-acetate interconversion

Organism: Marchantia polymorpha
Source: MpolymorphaCyc enzyme list, placed on PMN pathways by enzyme name (computationally predicted pathway/genome database)

Reactions in order:
1. S-adenosyl-L-methionine + (indol-3-yl)acetate => methyl (indol-3-yl)acetate + S-adenosyl-L-homocysteine (EC 2.1.1.278; RXN-9825)
   enzyme: indole-3-acetate carboxyl methyltransferase, encoded by Mapoly0003s0211, Mapoly0010s0035, Mapoly0007s0125, Mapoly0054s0007, Mapoly0054s0010
   follows step 2
2. methyl (indol-3-yl)acetate + H2O => H+ + (indol-3-yl)acetate + methanol (EC 3.1.1.1; RXN-10711)
   no enzyme is linked to this step in the database

Genes (5): Mapoly0003s0211, Mapoly0010s0035, Mapoly0007s0125, Mapoly0054s0007, Mapoly0054s0010

Identifier: PWY-6303
Synonyms: MeIAA interconversion; Methyl IAA biosynthesis
Pathway class: Auxin Biosynthesis; Metabolite Interconversion
Linked pathways: (indol-3-yl)acetate -> indole-3-acetate biosynthesis II
Evidence in the reference record: experimental
References: PMID 16169896, 18467465

Summary (from the reference record of this pathway):
Indole-3-acetic acid (IAA) is an abundant form of the potent phytohormone auxin. It affects many aspects of plant growth and development and also participates in responses to biotic and abiotic stimuli [PMID 15749753, 18541211]. IAA can be conjugated to a number of small molecules, including sugars and amino acids and it can be modified with additional functional groups, including a methyl group. All of these additions, including methylation, can affect the biological activity and biochemical properties of this important hormone [PMID 15749753]. The biological relevance of methyl IAA (MeIAA) is still under investigation. The addition of a methyl group to IAA converts it from an acid to a nonpolar compound and should enable it to cross membranes more easily. [PMID 18467465]. Some experiments suggest that MeIAA is an inactive form of IAA [PMID 18467465]. On the other hand, several studies have shown that the exogenous application of MeIAA can cause auxin-like phenotypic changes in plants, and, in some cases, the phenotypes are even stronger than when IAA is applied directly [PMID 16169896, 17926040]. Therefore, if MeIAA is inactive, this suggests that plants must have adequate levels of MeIAA methylesterase activity to convert exogenously applied MeIAA to IAA. Endogenous MeIAA, like methyl salicylate [PMID 17916738], may be a transport form of the hormone that is moved from its site of production to a site of auxin activity and then transformed into active IAA by methylesterases [PMID 18467465]. MeIAA is difficult to detect in plants [PMID 16169896, 18467465], and this compound only accumulates at very low levels in Arabidopsis [PMID 18367217] however it has been observed in a number of plant species (catalogued in KNApSAcK). In addition, the phenotypic effects caused by changes the levels of IAMT or MES activity in plants argue that this pathway is important for normal plant growth and development [PMID 16169896, 18467465]. Additional work will be needed to clarify the biological role of MeIAA and to identify the taxonomic distribution of this pathway that can reversibly methylate an important regulator of plant growth, development, and environmental response. Please note: Neither MeIAA nor MeIAA methylesterase activity have been experimentally verified in Populus trichocarpa or Picea glauca even though both have active IAA methyltransferases [PMID 17499822, 19369216]. However, it seems likely that the back reaction occurs. Notably, Populus trichocarpa and other Picea species do have predicted proteins with high similarity to the MeIAA methylesterase from Arabidopsis.
